# Biosynthesis of various other secondary metabolites - Acinetobacter calcoaceticus
KEGG pathway acal00997
Organism: Acinetobacter calcoaceticus (Prokaryotes > Bacteria > other Gammaproteobacteria > Acinetobacter)
Projected from a reference pathway through KEGG orthologs, so not all of it need apply to this organism.
Class: Metabolism > Biosynthesis of other secondary metabolites

[Reactions]
- O-Phospho-L-serine => N-[(2S)-2-Amino-2-carboxyethyl]-L-glutamate. O-Phospho-L-serine + L-Glutamate <=> N-[(2S)-2-Amino-2-carboxyethyl]-L-glutamate + Orthophosphate (R11705, EC 2.5.1.140). Catalysed by N-(2-amino-2-carboxyethyl)-L-glutamate synthase: BUM88_11495.
- N-[(2S)-2-Amino-2-carboxyethyl]-L-glutamate => L-2,3-Diaminopropanoate. N-[(2S)-2-Amino-2-carboxyethyl]-L-glutamate + NAD+ + H2O <=> 2-Oxoglutarate + L-2,3-Diaminopropanoate + NADH + H+ (R11655, EC 1.5.1.51). Catalysed by N-[(2S)-2-amino-2-carboxyethyl]-L-glutamate dehydrogenase: BUM88_11500.
- 2-[(L-Alanin-3-ylcarbamoyl)methyl]-3-(2-aminoethylcarbamoyl)-2-hydroxypropanoate => Staphyloferrin B. ATP + 2-[(L-Alanin-3-ylcarbamoyl)methyl]-3-(2-aminoethylcarbamoyl)-2-hydroxypropanoate + 2-Oxoglutarate <=> AMP + Diphosphate + Staphyloferrin B (R12312, EC 6.3.2.56). Catalysed by staphyloferrin B/achromobactin synthase: BUM88_11505.
